Organism: Avicennia marina
Source: MapMan bin assignment (PLAZA 5.0)

Genes assigned to this bin (15):
MSTRG.9040, MSTRG.25119, MSTRG.1320, MSTRG.1122, MSTRG.15555, MSTRG.2254, MSTRG.3103, MSTRG.15554, MSTRG.22905, MSTRG.16941, MSTRG.6228, MSTRG.13325, MSTRG.22914, MSTRG.24074, MSTRG.16942

MapMan bin: Solute transport > carrier-mediated transport > APC superfamily > AAAP family > amino acid transporter (LHT)
Identifier: 24.2.3.4.2
Parent bin: Solute transport > carrier-mediated transport > APC superfamily > AAAP family
